Organism: Neotoma lepida. Proteins placed by automatic annotation (unreviewed entries).

Sub-pathway: S-adenosyl-L-methionine from L-methionine
Step 1 of 1: methionine adenosyltransferase (EC 2.5.1.6). Genes: A6R68_01399 (A0A1A6GWR6), A6R68_20563 (A0A1A6HRY7)
  L-methionine + ATP + H2O = S-adenosyl-L-methionine + phosphate + diphosphate [RHEA:21080]

Not placed at a step:
Other members. Genes: A6R68_09247 (A0A1A6G1B1)

Pathway: S-adenosyl-L-methionine biosynthesis (amino-acid biosynthesis) in Neotoma lepida.
